Organism: Marchantia polymorpha
Source: MapMan bin assignment (PLAZA 5.0)

Phosphatidylinositol kinase component (1):
Mapoly0047s0119

Regulatory component RAPTOR (1):
Mapoly0002s0262

Regulatory component LST8 (1):
Mapoly0012s0149

MapMan bin: Multi-process regulation > TOR (Target Of Rapamycin) signalling > TORC complex
Identifier: 27.10.1
Parent bin: Multi-process regulation > TOR (Target Of Rapamycin) signalling
Child terms with annotated genes: Multi-process regulation > TOR (Target Of Rapamycin) signalling > TORC complex > phosphatidylinositol kinase component TOR (1); Multi-process regulation > TOR (Target Of Rapamycin) signalling > TORC complex > regulatory component RAPTOR (1); Multi-process regulation > TOR (Target Of Rapamycin) signalling > TORC complex > regulatory component LST8 (1)
